Organism: Cucumis melo

Inferred computationally, by protein orthology, from the curated rice pathway; names of forms and residue numbers follow that pathway's proteins.

Steps:

Step 1: betaine-aldehyde dehydrogenase
Reaction: BETALD + NAD+ + H2O -> BET + NADH
Location: chloroplast
Catalysed by: LOC103493941, betaine-aldehyde dehydrogenase (NAD+) activity (EC 1.2.1.8)
Where:
  BETALD = betaine aldehyde
  BET = glycine betaine

Members (1): LOC103493941

Name of the pathway: Glycine betaine biosynthesis III
Plant Reactome R-CML-1119579

Part of: Amino acid biosynthesis